AMP biosynthesis via salvage pathway in Mycolicibacterium tokaiense

Class: Purine metabolism. Proteins placed by automatic annotation (unreviewed entries).

Sub-pathway: AMP from ADP
Step 1 of 1: adenylate kinase (EC 2.7.4.3). Genes: adk (NCTC10821_01514, A0A378TB77)
  AMP + ATP = 2 ADP [RHEA:12973]

Sub-pathway: AMP from adenine
Step 1 of 1: adenine phosphoribosyltransferase (EC 2.4.2.7). Genes: apt (NCTC10821_00461, A0A378T822)
  AMP + diphosphate = 5-phospho-alpha-D-ribose 1-diphosphate + adenine [RHEA:16609]
